Type VI secretion system in Chitinophaga agri H33E-04

Genome GCF_010093065.1 (Bacteroidota); 6 of 25 orthologous groups present.

- TssI, Type VI secretion system spike component VgrG/TssI (COG3501): GWR21_RS09720 (WP_162331547.1, 615 aa), GWR21_RS11635 (WP_162331914.1, 617 aa)
- TssK, Type VI secretion system baseplate component TssK/ImpJ/VasE (COG3522): GWR21_RS26835 (WP_162334791.1, 391 aa)
- TssN, Type VI secretion system transmembrane protein TssN (COG6047): GWR21_RS26830 (WP_162334790.1, 286 aa)
- TssO, Type VI secretion system transmembrane protein TssO (COG6048): GWR21_RS26840 (WP_162334792.1, 170 aa)
- PAAR, Type VI secretion system tip component, contains N-terminal Pro-Ala-Ala-Arg (PAAR) domain (COG4104): GWR21_RS04340 (WP_162330559.1, 100 aa), GWR21_RS30180 (WP_162335405.1, 96 aa)
- Tae4, Type VI secretion system amidase effector protein Tae4 (COG6044): GWR21_RS11625 (WP_202929079.1, 161 aa)
Not found in this genome: TssA (COG3515), TssB (COG3516), TssC (COG3517), TssD (COG3157), TssE (COG3518), TssF (COG3519), TssG (COG3520), TssJ (COG3521), TssL (COG3455), TssM (COG3523), Fha1 (COG3456), TagF (COG3913), TagJ (COG4455), TagO (COG6040), Tai4 (COG6045), Tsi6 (COG6042), Tsi6 (COG6043), TsiV (COG6046), VasL (COG6041)
